Chorismate biosynthesis in Pseudidiomarina aestuarii

Class: Metabolic intermediate biosynthesis. Proteins placed by automatic annotation (unreviewed entries).

Sub-pathway: chorismate from D-erythrose 4-phosphate and phosphoenolpyruvate
Step 2 of 7: 3-dehydroquinate synthase (EC 4.2.3.4). Genes: aroB (CWE22_11180, A0A7Z7ESM4)
  7-phospho-2-dehydro-3-deoxy-D-arabino-heptonate = 3-dehydroquinate + phosphate [RHEA:21968]
Step 3 of 7: 3-dehydroquinate dehydratase (EC 4.2.1.10). Genes: aroQ (CWE22_09985, A0A7Z7ET24)
  3-dehydroquinate = 3-dehydroshikimate + H2O [RHEA:21096]
Step 4 of 7: shikimate dehydrogenase (NADP(+)) (EC 1.1.1.25). Genes: aroE (CWE22_08070, A0A7Z6ZVE8)
  shikimate + NADP(+) = 3-dehydroshikimate + NADPH + H(+) [RHEA:17737]
Step 5 of 7: shikimate kinase (EC 2.7.1.71). Genes: aroK (CWE22_11185, A0A7Z7ESN2)
  shikimate + ATP = 3-phosphoshikimate + ADP + H(+) [RHEA:13121]
Step 6 of 7: 3-phosphoshikimate 1-carboxyvinyltransferase (EC 2.5.1.19). Genes: aroA (CWE22_01975, A0A7Z7ETG4)
  3-phosphoshikimate + phosphoenolpyruvate = 5-O-(1-carboxyvinyl)-3-phosphoshikimate + phosphate [RHEA:21256]
Step 7 of 7: chorismate synthase (EC 4.2.3.5). Genes: aroC (CWE22_03495, A0A7Z7ETQ4)
  5-O-(1-carboxyvinyl)-3-phosphoshikimate = chorismate + phosphate [RHEA:21020]
